Sec pathway in Gluconobacter oxydans DSM 3504

Genome GCF_000583855.1 (Alphaproteobacteria); 7 of 9 orthologous groups present.

- SecA, Preprotein translocase subunit SecA (COG0653): GLS_RS09060 (WP_041111977.1, 921 aa)
- SecB, Preprotein translocase subunit SecB (COG1952): GLS_RS10115 (WP_041112129.1, 173 aa), GLS_RS12075 (WP_041112407.1, 173 aa)
- SecE, Preprotein translocase subunit SecE (COG0690): GLS_RS13415 (WP_024717048.1, 84 aa)
- SecY, Preprotein translocase subunit SecY (COG0201): GLS_RS01920 (WP_011251946.1, 457 aa)
- Srp, Signal recognition particle GTPase Srp/Ffh (COG0541): GLS_RS01120 (WP_041110663.1, 475 aa)
- FtsY, Signal recognition particle GTPase FtsY (COG0552): GLS_RS07920 (WP_041111815.1, 319 aa)
- YidC, Membrane protein insertase Oxa1/YidC/SpoIIIJ (COG0706): GLS_RS09820 (WP_041112085.1, 575 aa)
Not found in this genome: SecG (COG1314), Oxa1 (COG1422)
